Organism: [Torrubiella] hemipterigena. Proteins placed by automatic annotation (unreviewed entries).

Sub-pathway: myo-inositol from D-glucose 6-phosphate
Step 1 of 2: inositol-3-phosphate synthase (EC 5.5.1.4). Genes: VHEMI09795 (A0A0A1TH78)
  D-glucose 6-phosphate = 1D-myo-inositol 3-phosphate [RHEA:10716]
Step 2 of 2: inositol-phosphate phosphatase (EC 3.1.3.25). Genes: VHEMI00513 (A0A0A1SJG1)
  a myo-inositol phosphate + H2O = myo-inositol + phosphate [RHEA:24056]

Pathway: myo-inositol biosynthesis (polyol metabolism) in [Torrubiella] hemipterigena.
